Pathway: Methane metabolism - Thermococcus barophilus
KEGG pathway tba00680
Organism: Thermococcus barophilus (Prokaryotes > Archaea > Methanobacteriota > Thermococcus)
Genes are placed on KEGG's reference pathway by orthology. The organism may not use every step.
Class: Metabolism > Energy metabolism

Methane is metabolized principally by methanotrophs and methanogens in the global carbon cycle. Methanotrophs consume methane as the only source of carbon, while methanogens produce methane as a metabolic byproduct. Methylotrophs, which are microorganisms that can obtain energy for growth by oxidizing one-carbon compounds, such as methanol and methane, are situated between methanotrophs and methanogens. Methanogens can obtain energy for growth by converting a limited number of substrates to methane under anaerobic conditions. Three types of methanogenic pathways are known: CO2 to methane, methanol to methane, and acetate to methane. Methanogens use 2-mercaptoethanesulfonate (CoM; coenzyme M) as the terminal methyl carrier in methanogenesis and have four enzymes for CoM biosynthesis. Coenzyme B-Coenzyme M heterodisulfide reductase (Hdr), requiring for the final reaction steps of methanogenic pathway, is divided into two types: cytoplasmic HdrABC in most methanogens and membrane-bound HdrED in Methanosarcina species. In methanotrophs and methyltrophs methane is oxidized to form formaldehyde, which is at the diverging point for further oxidation to CO2 for energy source and assimilation for biosynthesis. There are three pathways that convert formaldehyde to C2 or C3 compounds: serine pathway, ribulose monophosphate pathway, and xylulose monophosphate pathway. The first two pathways are found in prokaryotes and the third is found in yeast. As a special case of methylotrophs, various amines can be used as carbon sources in trimethylamine metabolism.

## Serine biosynthesis, glycerate-3P => serine (module M00020, partly present)
1) 3-Phospho-D-glycerate => 3-Phosphonooxypyruvate. 3-Phospho-D-glycerate + NAD+ <=> 3-Phosphonooxypyruvate + NADH + H+ (R01513, EC 1.1.1.95). Catalysed by D-3-phosphoglycerate dehydrogenase / 2-oxoglutarate reductase: TERMP_01571.
2) 3-Phosphonooxypyruvate => O-Phospho-L-serine. Reaction R04173. No gene is listed for this step.
3) O-Phospho-L-serine => L-Serine. O-Phospho-L-serine + H2O <=> L-Serine + Orthophosphate (R00582, EC 3.1.3.3). Catalysed by phosphoserine phosphatase: TERMP_01217, TERMP_00430.

## Further reactions
- Glycine => L-Serine. 5,10-Methylenetetrahydrofolate + Glycine + H2O <=> Tetrahydrofolate + L-Serine (R00945, EC 2.1.2.1). Catalysed by glycine hydroxymethyltransferase: TERMP_00337.
- D-Glycerate => 2-Phospho-D-glycerate. D-Glycerate + ATP <=> 2-Phospho-D-glycerate + ADP (R08572, EC 2.7.1.165). Catalysed by glycerate 2-kinase: TERMP_00811.
- 2-Phospho-D-glycerate <=> Phosphoenolpyruvate. 2-Phospho-D-glycerate <=> Phosphoenolpyruvate + H2O (R00658, EC 4.2.1.11). Catalysed by enolase 1/2/3: TERMP_00137, TERMP_01544.
- Phosphoenolpyruvate => Oxaloacetate. Orthophosphate + Oxaloacetate <=> H2O + Phosphoenolpyruvate + CO2 (R00345, EC 4.1.1.31). Catalysed by phosphoenolpyruvate carboxylase: TERMP_01753.
- Coenzyme M 7-mercaptoheptanoylthreonine-phosphate heterodisulfide => Coenzyme B + Coenzyme M. Coenzyme B + Coenzyme M + 2 Reduced ferredoxin + 2 CO2 + 2 H+ <=> Coenzyme M 7-mercaptoheptanoylthreonine-phosphate heterodisulfide + 2 Oxidized ferredoxin + 2 Formate (R11944, EC 1.8.98.6). Catalysed by formate dehydrogenase (coenzyme F420) alpha subunit: TERMP_00460.
- L-Tyrosine => Tyramine. L-Tyrosine <=> Tyramine + CO2 (R00736, EC 4.1.1.25). Catalysed by tyrosine decarboxylase / aspartate 1-decarboxylase: TERMP_01938.
- Glycerone phosphate <=> D-Fructose 1,6-bisphosphate. D-Fructose 1,6-bisphosphate <=> Glycerone phosphate + D-Glyceraldehyde 3-phosphate (R01068, EC 4.1.2.13). Catalysed by fructose 1,6-bisphosphate aldolase/phosphatase: TERMP_01832; fructose-bisphosphate aldolase, class I: TERMP_00289.
- D-Fructose 1,6-bisphosphate => D-Fructose 6-phosphate. D-Fructose 1,6-bisphosphate + H2O <=> D-Fructose 6-phosphate + Orthophosphate (R00762, EC 3.1.3.11). Catalysed by fructose 1,6-bisphosphate aldolase/phosphatase: TERMP_01832.
- D-Ribulose 5-phosphate + Formaldehyde <=> D-arabino-Hex-3-ulose 6-phosphate (R05338, EC 4.1.2.43). Catalysed by 3-hexulose-6-phosphate synthase / 6-phospho-3-hexuloisomerase: TERMP_00758.
- D-arabino-Hex-3-ulose 6-phosphate <=> D-Fructose 6-phosphate (R05339, EC 5.3.1.27). Catalysed by 3-hexulose-6-phosphate synthase / 6-phospho-3-hexuloisomerase: TERMP_00758.
- CO2 <=> CO. CO + H2O + 2 Oxidized ferredoxin <=> CO2 + 2 Reduced ferredoxin + 2 H+ (R07157, EC 1.2.7.4). Catalysed by anaerobic carbon-monoxide dehydrogenase iron sulfur subunit: TERMP_01154, TERMP_02146; anaerobic carbon-monoxide dehydrogenase catalytic subunit: TERMP_01153.
- L-Serine => 5,10-Methylenetetrahydromethanopterin. L-Serine + 5,6,7,8-Tetrahydromethanopterin <=> 5,10-Methylenetetrahydromethanopterin + Glycine + H2O (R09099, EC 2.1.2.1). Catalysed by glycine hydroxymethyltransferase: TERMP_00337.
- 2-Phospho-D-glycerate <=> 3-Phospho-D-glycerate (R01518, EC 5.4.2.11, 5.4.2.12). Catalysed by 2,3-bisphosphoglycerate-dependent phosphoglycerate mutase: TERMP_01272; 2,3-bisphosphoglycerate-independent phosphoglycerate mutase: TERMP_00053.
- Formate => CO2. Formate + Coenzyme F420 <=> CO2 + Reduced coenzyme F420 (R10797, EC 1.17.98.3). Catalysed by formate dehydrogenase (coenzyme F420) alpha subunit: TERMP_00460.
- Acetyl-CoA => Pyruvate. 2 Reduced ferredoxin + Acetyl-CoA + CO2 + 2 H+ <=> 2 Oxidized ferredoxin + Pyruvate + CoA (R01196, EC 1.2.7.1). Catalysed by pyruvate ferredoxin oxidoreductase alpha subunit: TERMP_01555; pyruvate ferredoxin oxidoreductase beta subunit: TERMP_01554; pyruvate ferredoxin oxidoreductase delta subunit: TERMP_01556; 2-oxoisovalerate/pyruvate ferredoxin oxidoreductase gamma subunit: TERMP_01560.
- Pyruvate => Phosphoenolpyruvate. ATP + Pyruvate + H2O <=> AMP + Phosphoenolpyruvate + Orthophosphate (R00199, EC 2.7.9.2). Catalysed by pyruvate, water dikinase: TERMP_02174.
- D-Fructose 6-phosphate => D-Fructose 1,6-bisphosphate. ADP + D-Fructose 6-phosphate <=> AMP + D-Fructose 1,6-bisphosphate (R05805, EC 2.7.1.146). Catalysed by ADP-dependent phosphofructokinase/glucokinase: TERMP_01160, TERMP_00004.

## Compounds on the reference map, across all species
CO2; Pyruvate; Acetyl-CoA; Acetate; Oxaloacetate; Glycine; Glyoxylate; Formate; L-Serine; Formaldehyde; Phosphoenolpyruvate; L-Tyrosine; D-Fructose 6-phosphate; Tetrahydrofolate; Glycerone phosphate; D-Glyceraldehyde 3-phosphate; Methanol; 5,10-Methylenetetrahydrofolate; (S)-Malate; Hydroxypyruvate; Glycerone; 3-Phospho-D-glycerate; D-Ribulose 5-phosphate; Methylamine; Acetyl phosphate; D-Xylulose 5-phosphate; CO; D-Glycerate; 2-Oxoadipate; D-Fructose 1,6-bisphosphate; Tyramine; Dimethylamine; Trimethylamine; Sulfoacetaldehyde; 2-Phospho-D-glycerate; Methanofuran; Coenzyme F420; Formylmethanofuran; O-Phospho-L-serine; S-Formylglutathione; N-Methyl-L-glutamate; Reduced coenzyme F420; Trimethylamine N-oxide; 5,6,7,8-Tetrahydromethanopterin; 5-Formyl-5,6,7,8-tetrahydromethanopterin; Methane; 3-Phosphonooxypyruvate; Coenzyme M; 2-(Methylthio)ethanesulfonate; 5,10-Methenyltetrahydromethanopterin; L-Malyl-CoA; 5,10-Methylenetetrahydromethanopterin; 5-Methyl-5,6,7,8-tetrahydromethanopterin; Coenzyme B; 5-Amino-6-(1-D-ribitylamino)uracil; Coenzyme M 7-mercaptoheptanoylthreonine-phosphate heterodisulfide; 3-Sulfopyruvate; D-arabino-Hex-3-ulose 6-phosphate; (2R)-O-Phospho-3-sulfolactate; (2R)-3-Sulfolactate; S-(Hydroxymethyl)glutathione; (R)-(Homo)2-citrate; 2-Oxopimelate; 2-Oxosuberate; 7-Oxoheptanoic acid; 7-Mercaptoheptanoic acid; 7-Mercaptoheptanoylthreonine; (-)-threo-Iso(homo)2-citrate; (R)-(Homo)3-citrate; (-)-threo-Iso(homo)3-citrate; 5-Methyl-H4SPT; Tetrahydrosarcinapterin; Coenzyme F420-3; Coenzyme F420-1; Coenzyme F420-0; 7,8-Didemethyl-8-hydroxy-5-deazariboflavin; (2S)-Lactyl-2-diphospho-5'-guanosine; (2S)-2-Phospholactate; cis-(Homo)2-aconitate; cis-(Homo)3-aconitate; gamma-Glutamyltyramine; (5-Formylfuran-3-yl)methyl phosphate; [5-(Aminomethyl)furan-3-yl]methyl phosphate; [5-(Aminomethyl)furan-3-yl]methyl diphosphate; (4-{4-[2-(gamma-L-Glutamylamino)ethyl]phenoxymethyl}furan-2-yl)methanamine; 5-Amino-5-(4-hydroxybenzyl)-6-(D-ribitylimino)-5,6-dihydrouracil; Dehydro coenzyme F420-0; Enolpyruvoyl-2-diphospho-5'-guanosine

## Related pathways
- Glycolysis / Gluconeogenesis; Pentose phosphate pathway; Glycine, serine and threonine metabolism; Lysine biosynthesis; Glyoxylate and dicarboxylate metabolism; Other carbon fixation pathways; Riboflavin metabolism; Folate biosynthesis; Nitrogen metabolism; Sulfur metabolism
